UMP biosynthesis via salvage pathway in Trichinella papuae

Class: Pyrimidine metabolism. Proteins placed by automatic annotation (unreviewed entries).

Sub-pathway: UMP from uridine
Step 1 of 1: uridine/cytidine kinase (EC 2.7.1.48). Genes: Uckl1 (T10_3426, A0A0V1N4A1)
  uridine + ATP = UMP + ADP + H(+) [RHEA:16825]
  cytidine + ATP = CMP + ADP + H(+) [RHEA:24674]
Step 1 of 1: uridine/cytidine kinase (EC 2.7.1.48). Genes: uck2b (T10_2873, A0A0V1N4Q3)
  cytidine + ATP = CMP + ADP + H(+) [RHEA:24674]
  uridine + ATP = UMP + ADP + H(+) [RHEA:16825]
